Organism: Physcomitrium patens
Source: MapMan bin assignment (PLAZA 5.0)

Genes assigned to this bin (2):
- LOC112276996 (1-deoxy-D-xylulose 5-phosphate reductoisomerase, chloroplastic)
- LOC112285992 (1-deoxy-D-xylulose 5-phosphate reductoisomerase, chloroplastic)

MapMan bin: Secondary metabolism > terpenoids > methylerythritol phosphate (MEP) pathway > 1-deoxy-D-xylulose 5-phosphate reductase (DXR)
Identifier: 9.1.2.3
Parent bin: Secondary metabolism > terpenoids > methylerythritol phosphate (MEP) pathway
